RNA processing > organelle machinery > ribonuclease activities > endoribonuclease (RNase E)
Tarenaya hassleriana, MapMan bin assignment (PLAZA 5.0)

Identifier: 16.11.1.3
Parent bin: RNA processing > organelle machinery > ribonuclease activities

Genes assigned to this bin (1):
- THA.LOC104808834
